Pathways of neurodegeneration - multiple diseases - Eptesicus fuscus (big brown bat) (part 2 of 2)
KEGG pathway efus05022
Organism: Eptesicus fuscus (big brown bat) (Eukaryotes > Animals > Mammals > Chiroptera)
Derived from the reference map by orthology, which does not show that the pathway is active here.

## Genes
NDUFA11 (103294196): NADH dehydrogenase (ubiquinone) 1 alpha subcomplex subunit 11 [K03956]
NDUFB1 (103292282): NADH dehydrogenase (ubiquinone) 1 beta subcomplex subunit 1 [K03957]
NDUFB2 (103294086): NADH dehydrogenase (ubiquinone) 1 beta subcomplex subunit 2 [K03958]
NDUFB3 (103290543): NADH dehydrogenase (ubiquinone) 1 beta subcomplex subunit 3 [K03959]
NDUFB4 (103290726): NADH dehydrogenase (ubiquinone) 1 beta subcomplex subunit 4 [K03960]
103293052: NADH dehydrogenase (ubiquinone) 1 beta subcomplex subunit 4 [K03960]
NDUFB5 (103286755): NADH dehydrogenase (ubiquinone) 1 beta subcomplex subunit 5 [K03961]
NDUFB6 (103286487): NADH dehydrogenase (ubiquinone) 1 beta subcomplex subunit 6 [K03962]
NDUFB7 (103301047): NADH dehydrogenase (ubiquinone) 1 beta subcomplex subunit 7 [K03963]
NDUFB8 (103288479): NADH dehydrogenase (ubiquinone) 1 beta subcomplex subunit 8 [K03964]
103287589: NADH dehydrogenase (ubiquinone) 1 beta subcomplex subunit 9 [K03965]
NDUFB10 (103290590): NADH dehydrogenase (ubiquinone) 1 beta subcomplex subunit 10 [K03966]
103284888: NADH dehydrogenase (ubiquinone) 1 subunit C1 [K03967]
NDUFC1 (103290417): NADH dehydrogenase (ubiquinone) 1 subunit C1 [K03967]
NDUFC2 (103293626): NADH dehydrogenase (ubiquinone) 1 subunit C2 [K03968]
CHRM1 (103303724): muscarinic acetylcholine receptor M1 [K04129]
CHRM3 (103293522): muscarinic acetylcholine receptor M3 [K04131]
CHRM5 (103287276): muscarinic acetylcholine receptor M5 [K04133]
GPR37 (103297369): prosaposin receptor GPR37 [K04243]
PPP3CB (103289468): serine/threonine-protein phosphatase 2B catalytic subunit beta isoform isoform X1 [K04348; EC 3.1.3.16]
PPP3CC (103295071): serine/threonine-protein phosphatase 2B catalytic subunit gamma isoform isoform X2 [K04348; EC 3.1.3.16]
PPP3CA (103299789): protein phosphatase 3 catalytic subunit alpha [K04348; EC 3.1.3.16]
BDNF (103292699): brain-derived neurotrophic factor isoform X1 [K04355]
BRAF (103294085): serine/threonine-protein kinase B-raf isoform X2 [K04365; EC 2.7.11.1]
RAF1 (103295757): RAF proto-oncogene serine/threonine-protein kinase isoform X1 [K04366; EC 2.7.11.1]
MAP2K1 (103283794): dual specificity mitogen-activated protein kinase kinase 1 isoform X2 [K04368; EC 2.7.12.2]
MAP2K2 (103294231): dual specificity mitogen-activated protein kinase kinase 2 [K04369; EC 2.7.12.2]
MAPK1 (103287001): mitogen-activated protein kinase 1 isoform X1 [K04371; EC 2.7.11.24]
MAPK3 (103296283): mitogen-activated protein kinase 3 [K04371; EC 2.7.11.24]
ATF4 (103288848): cyclic AMP-dependent transcription factor ATF-4 [K04374]
MAPT (103293163): microtubule-associated protein tau isoform X2 [K04380]
IL1A (103303238): interleukin-1 alpha [K04383]
AXIN2 (103293117): axin-2 [K04385]
FASLG (103289966): tumor necrosis factor ligand superfamily member 6 [K04389]
FAS (103296397): tumor necrosis factor receptor superfamily member 6 [K04390]
RAC1 (103299146): ras-related C3 botulinum toxin substrate 1 isoform X1 [K04392]
CASP7 (103288572): caspase-7 isoform X1 [K04397; EC 3.4.22.60]
CASP8 (103290541): caspase-8 [K04398; EC 3.4.22.61]
CASP9 (103292032): caspase-9 [K04399; EC 3.4.22.62]
MAP3K10 (103284314): mitogen-activated protein kinase kinase kinase 10 isoform X2 [K04418; EC 2.7.11.25]
MAP3K5 (103305290): mitogen-activated protein kinase kinase kinase 5 isoform X2 [K04426; EC 2.7.11.25]
MAP2K7 (103295027): dual specificity mitogen-activated protein kinase kinase 7 isoform X7 [K04431; EC 2.7.12.2]
MAP2K3 (103303990): dual specificity mitogen-activated protein kinase kinase 3 isoform X2 [K04432; EC 2.7.12.2]
MAP2K6 (103299424): dual specificity mitogen-activated protein kinase kinase 6 isoform X1 [K04433; EC 2.7.12.2]
MAPK10 (103287875): mitogen-activated protein kinase 10 isoform X1 [K04440; EC 2.7.11.24]
MAPK8 (103292821): mitogen-activated protein kinase 8 isoform X1 [K04440; EC 2.7.11.24]
MAPK9 (103301660): mitogen-activated protein kinase 9 isoform X2 [K04440; EC 2.7.11.24]
MAPK14 (103295508): mitogen-activated protein kinase 14 isoform X3 [K04441; EC 2.7.11.24]
MAPK13 (103295577): mitogen-activated protein kinase 13 [K04441; EC 2.7.11.24]
MAPK12 (103298650): mitogen-activated protein kinase 12 [K04441; EC 2.7.11.24]
MAPK11 (103298707): mitogen-activated protein kinase 11 isoform X1 [K04441; EC 2.7.11.24]
DDIT3 (103292464): DNA damage-inducible transcript 3 protein [K04452]
PSEN1 (103283603): presenilin-1 isoform X2 [K04505; EC 3.4.23.-]
CAMK2G (103289578): calcium/calmodulin-dependent protein kinase type II subunit gamma isoform X1 [K04515; EC 2.7.11.17]
CAMK2A (103295749): calcium/calmodulin-dependent protein kinase type II subunit alpha [K04515; EC 2.7.11.17]
CAMK2D (103298154): calcium/calmodulin-dependent protein kinase type II subunit delta isoform X1 [K04515; EC 2.7.11.17]
CAMK2B (103303624): calcium/calmodulin-dependent protein kinase type II subunit beta [K04515; EC 2.7.11.17]
IL1B (103303246): interleukin-1 beta [K04519]
APP (103289750): amyloid beta A4 protein [K04520]
PSEN2 (103301080): presenilin 2 [K04522; EC 3.4.23.-]
SNCA (103287856): alpha-synuclein [K04528]
HTT (103294564): huntingtin [K04533]
103283717: ubiquitin-conjugating enzyme E2 L3 [K04552; EC 2.3.2.23]
UBE2L3 (103287207): ubiquitin-conjugating enzyme E2 L3 isoform X1 [K04552; EC 2.3.2.23]
103291858: ubiquitin-conjugating enzyme E2 L3-like [K04552; EC 2.3.2.23]
103296735: ubiquitin-conjugating enzyme E2 L3-like [K04552; EC 2.3.2.23]
UBE2L6 (103302329): ubiquitin/ISG15-conjugating enzyme E2 L6 [K04553; EC 2.3.2.23]
UBE2J2 (103295261): ubiquitin-conjugating enzyme E2 J2 isoform X1 [K04554; EC 2.3.2.23]
UBE2G2 (103289776): ubiquitin-conjugating enzyme E2 G2 isoform X1 [K04555; EC 2.3.2.23]
PRKN (103299829): E3 ubiquitin-protein ligase parkin isoform X1 [K04556; EC 2.3.2.31]
SEPTIN5 (103287197): septin-5 isoform X1 [K04557]
SNCAIP (103285929): synphilin-1 [K04558]
HIP1 (103286031): huntingtin-interacting protein 1 [K04559]
STX1A (103286043): syntaxin-1A isoform X2 [K04560]
SOD1 (103289838): superoxide dismutase [Cu-Zn] [K04565; EC 1.15.1.1]
CCS (103290945): copper chaperone for superoxide dismutase [K04569]
BCL2L1 (103285583): bcl-2-like protein 1 [K04570]
103292901: LOW QUALITY PROTEIN: neurofilament light polypeptide-like [K04572]
103292911: LOW QUALITY PROTEIN: neurofilament light polypeptide-like [K04572]
NEFL (103295056): neurofilament light polypeptide [K04572]
103299596: LOW QUALITY PROTEIN: neurofilament light polypeptide-like [K04572]
103299778: LOW QUALITY PROTEIN: neurofilament light polypeptide-like [K04572]
NEFM (103295057): neurofilament medium polypeptide [K04573]
NEFH (103287139): neurofilament heavy polypeptide [K04574]
GRM1 (103303960): metabotropic glutamate receptor 1 [K04603]
GRM5 (103296993): metabotropic glutamate receptor 5 isoform X1 [K04604]
129147180: guanine nucleotide-binding protein G(q) subunit alpha [K04634]
IFT57 (103290659): intraflagellar transport protein 57 [K04638]
DCTN1 (103291406): dynactin subunit 1 isoform X2 [K04648]
BID (103303807): BH3-interacting domain death agonist isoform X3 [K04726]
RELA (103291087): transcription factor p65 isoform X1 [K04735]
103303784: caspase 12 [K04741; EC 3.4.22.-]
CHRNA7 (103303121): neuronal acetylcholine receptor subunit alpha-7 [K04809]
CACNA1B (103296121): voltage-dependent N-type calcium channel subunit alpha-1B isoform X1 [K04849]
CACNA1C (103296724): voltage-dependent L-type calcium channel subunit alpha-1C [K04850]
CACNA1D (103290420): voltage-dependent L-type calcium channel subunit alpha-1D isoform X1 [K04851]
CACNA1F (103301304): voltage-dependent L-type calcium channel subunit alpha-1F isoform X1 [K04853]
CACNA1S (103303711): voltage-dependent L-type calcium channel subunit alpha-1S [K04857]
ITPR1 (103300420): inositol 1,4,5-trisphosphate receptor type 1 [K04958]
ITPR2 (103285158): inositol 1,4,5-trisphosphate receptor type 2 [K04959]
ITPR3 (103303043): inositol 1,4,5-trisphosphate receptor type 3 [K04960]
RYR1 (103284712): ryanodine receptor 1 isoform X1 [K04961]
RYR2 (103293520): ryanodine receptor 2 [K04962]
RYR3 (103287492): ryanodine receptor 3 [K04963]
TRPC3 (103301646): short transient receptor potential channel 3 isoform X1 [K04966]
SLC6A3 (103305117): sodium-dependent dopamine transporter [K05036]
TNFRSF1B (103295336): tumor necrosis factor receptor superfamily member 1B [K05141]
GRIA1 (103295775): glutamate receptor 1 [K05197]
GRIA2 (103288753): glutamate receptor 2 [K05198]
GRIA3 (103299296): glutamate receptor 3 [K05199]
GRIA4 (103299237): glutamate receptor 4 [K05200]
GRIN1 (103295972): glutamate receptor ionotropic, NMDA 1 isoform X1 [K05208]
GRIN2A (103286119): glutamate receptor ionotropic, NMDA 2A isoform X1 [K05209]
129149821: glutamate receptor ionotropic, NMDA 2B [K05210]
GRIN2C (103298309): glutamate receptor ionotropic, NMDA 2C [K05211]
GRIN2D (103297786): glutamate receptor ionotropic, NMDA 2D [K05212]
IL6 (103292051): interleukin-6 [K05405]
TBK1 (103292497): serine/threonine-protein kinase TBK1 isoform X1 [K05410; EC 2.7.11.10]
CSF1 (103291338): macrophage colony-stimulating factor 1 isoform X1 [K05453]
UCHL1 (103284927): ubiquitin carboxyl-terminal hydrolase isozyme L1 isoform X2 [K05611; EC 3.4.19.12]
PRNP (103285647): major prion protein [K05634]
PARK7 (103295298): Parkinson disease protein 7 [K05687; EC 3.5.1.124]
PINK1 (103291980): serine/threonine-protein kinase PINK1, mitochondrial isoform X1 [K05688; EC 2.7.11.1]
ATP2A2 (103287036): sarcoplasmic/endoplasmic reticulum calcium ATPase 2 [K05853; EC 7.2.2.10]
ATP2A3 (103299933): sarcoplasmic/endoplasmic reticulum calcium ATPase 3 [K05853; EC 7.2.2.10]
ATP2A1 (103300797): sarcoplasmic/endoplasmic reticulum calcium ATPase 1 [K05853; EC 7.2.2.10]
PLCB1 (103285666): 1-phosphatidylinositol 4,5-bisphosphate phosphodiesterase beta-1 [K05858; EC 3.1.4.11]
PLCB4 (103285667): 1-phosphatidylinositol 4,5-bisphosphate phosphodiesterase beta-4 [K05858; EC 3.1.4.11]
PLCB2 (103287505): LOW QUALITY PROTEIN: 1-phosphatidylinositol 4,5-bisphosphate phosphodiesterase beta-2 [K05858; EC 3.1.4.11]
PLCB3 (103302044): 1-phosphatidylinositol 4,5-bisphosphate phosphodiesterase beta-3 [K05858; EC 3.1.4.11]
VDAC1 (103286741): voltage-dependent anion-selective channel protein 1 [K05862]
SLC25A31 (103287676): ADP/ATP translocase 4 [K05863]
103293308: solute carrier family 25 (mitochondrial adenine nucleotide translocator), member 4/5/6/31 [K05863]
SLC25A4 (103295438): ADP/ATP translocase 1 [K05863]
SLC25A5 (103299975): ADP/ATP translocase 2 [K05863]
SLC25A6 (129150056): ADP/ATP translocase 3 [K05863]
PPID (103288707): peptidyl-prolyl cis-trans isomerase D [K05864; EC 5.2.1.8]
MFN2 (103295334): mitofusin-2 [K06030; EC 3.6.5.-]
PPP3R2 (103286378): calcineurin subunit B type 2 [K06268]
PPP3R1 (103291470): calcineurin subunit B type 1 [K06268]
ADRM1 (103300233): proteasomal ubiquitin receptor ADRM1 isoform X1 [K06691]
PSMD9 (103287025): 26S proteasome regulatory subunit N4 [K06693]
MTOR (103295323): serine/threonine-protein kinase mTOR [K07203; EC 2.7.11.1]
103285264: tubulin alpha-1A chain [K07374]
TUBA1C (103285518): tubulin alpha-1C chain [K07374]
103286986: tubulin alpha-3 chain [K07374]
103287202: tubulin alpha-3 chain [K07374]
103289292: tubulin alpha-1D chain [K07374]
TUBA4A (103289293): tubulin alpha-4A chain [K07374]
103289950: tubulin alpha-1C chain [K07374]
103292767: tubulin alpha-1C chain-like [K07374]
TUBAL3 (103298570): tubulin alpha chain-like 3 [K07374]
129149800: tubulin alpha-1B chain [K07374]
TUBB3 (103284665): tubulin beta-3 chain [K07375]
TUBB4A (103294185): tubulin beta-4A chain [K07375]
TUBB4B (103295979): tubulin beta-4B chain [K07375]
TUBB (103300490): tubulin beta chain isoform X1 [K07375]
TUBB6 (103302659): tubulin beta-6 chain isoform X1 [K07375]
103302885: tubulin beta-2B chain isoform X1 [K07375]
TUBB1 (103303526): tubulin beta-1 chain [K07375]
PRPH (103285265): peripherin isoform X2 [K07607]
KRAS (103285154): GTPase KRas isoform X1 [K07827]
NRAS (103291212): GTPase NRas [K07828]
RAB1A (103291479): ras-related protein Rab-1A isoform X1 [K07874]
RAB5A (103296869): ras-related protein Rab-5A [K07887]
RAB8A (103300899): ras-related protein Rab-8A isoform X1 [K07901]
RAB39B (103302481): ras-related protein Rab-39B [K07925]
NOX1 (103299699): NADPH oxidase 1 isoform X3 [K08008]
ULK2 (103299404): serine/threonine-protein kinase ULK2 isoform X1 [K08269; EC 2.7.11.1]
ATG13 (103290844): autophagy-related protein 13 isoform X1 [K08331]
PIK3R4 (103296619): phosphoinositide 3-kinase regulatory subunit 4 [K08333; EC 2.7.11.1]
103287555: beclin-2-like [K08334]
BECN1 (103293073): beclin-1 [K08334]
BECN2 (129148305): beclin-2 [K08334]
HTRA2 (103291391): serine protease HTRA2, mitochondrial isoform X1 [K08669; EC 3.4.21.108]
103294936: 3-hydroxyacyl-CoA dehydrogenase type-2-like [K08683; EC 1.1.1.35, 1.1.1.178]
HSD17B10 (103301347): 3-hydroxyacyl-CoA dehydrogenase type-2 [K08683; EC 1.1.1.35, 1.1.1.178]
103291881: cytochrome c [K08738]
103292869: cytochrome c [K08738]
103300565: cytochrome c [K08738]
103303075: cytochrome c [K08738]
103305670: cytochrome c [K08738]
129150288: cytochrome c [K08738]
UBB (129147345): polyubiquitin-B [K08770]
UBC (129148079): polyubiquitin-C isoform X1 [K08770]
LRRK2 (103285200): leucine-rich repeat serine/threonine-protein kinase 2 [K08844; EC 2.7.11.1]
ARAF (103296401): serine/threonine-protein kinase A-Raf [K08845; EC 2.7.11.1]
ERN1 (103293136): serine/threonine-protein kinase/endoribonuclease IRE1 [K08852; EC 2.7.11.1, 3.1.26.-]
EIF2AK3 (103297430): eukaryotic translation initiation factor 2-alpha kinase 3 isoform X1 [K08860; EC 2.7.11.1]
103283520: casein kinase I-like [K08957; EC 2.7.11.1]
103291036: casein kinase I-like [K08957; EC 2.7.11.1]
103291620: casein kinase I-like [K08957; EC 2.7.11.1]
CSNK1A1 (103295737): casein kinase I isoform X5 [K08957; EC 2.7.11.1]
103298433: casein kinase I-like [K08957; EC 2.7.11.1]
103305368: casein kinase I-like [K08957; EC 2.7.11.1]
CSNK1E (103288868): casein kinase I isoform X2 [K08960; EC 2.7.11.1]
XBP1 (103286875): X box-binding protein 1 [K09027]
ATF6 (103296554): cyclic AMP-dependent transcription factor ATF-6 alpha [K09054]
TRAP1 (103286316): TNF receptor-associated protein 1 [K09488]
HSPA5 (103298516): endoplasmic reticulum chaperone BiP [K09490; EC 5.6.1.10]
PPIF (103289435): peptidyl-prolyl cis-trans isomerase F, mitochondrial isoform X1 [K09565; EC 5.2.1.8]
KIF5C (103283420): kinesin heavy chain [K10396; EC 5.6.1.3]
KIF5A (103292468): kinesin heavy chain [K10396; EC 5.6.1.3]
KIF5B (103304046): kinesin-1 heavy chain isoform X1 [K10396; EC 5.6.1.3]
KLC2 (103290962): kinesin light chain 2 [K10407]
KLC4 (103296647): kinesin light chain 4 isoform X1 [K10407]
KLC3 (103301389): kinesin light chain 3 isoform X1 [K10407]
KLC1 (103301801): kinesin light chain 1 isoform X1 [K10407]
DNAH12 (103290453): dynein axonemal heavy chain 12 [K10408]
DNAH7 (103290635): dynein axonemal heavy chain 7 [K10408]
DNAH11 (103292090): dynein axonemal heavy chain 11 [K10408]
DNAH14 (103293451): dynein axonemal heavy chain 14 [K10408]
DNAH5 (103295253): dynein axonemal heavy chain 5 [K10408]
DNAH8 (103295491): dynein axonemal heavy chain 8 [K10408]
DNAH9 (103296849): dynein axonemal heavy chain 9 [K10408]
DNAH2 (103296893): dynein axonemal heavy chain 2 [K10408]
DNAH17 (103298379): dynein axonemal heavy chain 17 [K10408]
DNAH6 (103299066): dynein axonemal heavy chain 6 [K10408]
DNAH1 (103299414): dynein axonemal heavy chain 1 [K10408]
DNAH10 (103300389): dynein axonemal heavy chain 10 [K10408]
DNAH3 (103302872): dynein axonemal heavy chain 3 [K10408]
DNAI1 (103286465): dynein axonemal intermediate chain 1 isoform X2 [K10409]
DNALI1 (103294736): axonemal dynein light intermediate polypeptide 1 [K10410]
DNAL1 (103283596): dynein axonemal light chain 1 [K10411]
DNAL4 (103288857): dynein axonemal light chain 4 [K10412]
DCTN2 (103292465): dynactin subunit 2 isoform X1 [K10424]
DCTN3 (103286460): dynactin subunit 3 isoform X1 [K10425]
DCTN4 (103295758): dynactin subunit 4 isoform X1 [K10426]
DCTN5 (103296303): dynactin subunit 5 isoform X1 [K10427]
DCTN6 (103290288): dynactin subunit 6 isoform X1 [K10428]
MAP1LC3B (103284438): microtubule-associated proteins 1A/1B light chain 3B isoform X2 [K10435]
MAP1LC3A (103293359): microtubule-associated proteins 1A/1B light chain 3A isoform X2 [K10435]
129151762: microtubule-associated proteins 1A/1B light chain 3B-like [K10435]
UBE2G1 (103299885): ubiquitin-conjugating enzyme E2 G1 isoform X4 [K10575; EC 2.3.2.23]
129150708: LOW QUALITY PROTEIN: ubiquitin-conjugating enzyme E2 G1-like [K10575; EC 2.3.2.23]
UBE2J1 (103292644): ubiquitin-conjugating enzyme E2 J1 isoform X1 [K10578; EC 2.3.2.23]
UBA7 (103300625): ubiquitin-like modifier-activating enzyme 7 [K10698; EC 6.2.1.45]
VAPB (103285778): vesicle-associated membrane protein-associated protein B/C isoform X1 [K10707]
SEM1 (114234249): 26S proteasome complex subunit SEM1 [K10881]
114234657: LOW QUALITY PROTEIN: 26S proteasome complex subunit SEM1 [K10881]
DNAI2 (103299434): dynein axonemal intermediate chain 2 [K11143]
NDUFB11 (103296413): NADH dehydrogenase (ubiquinone) 1 beta subcomplex subunit 11 [K11351]
NDUFA12 (103288993): NADH dehydrogenase (ubiquinone) 1 alpha subcomplex subunit 12 [K11352]
NDUFA13 (103299506): NADH dehydrogenase (ubiquinone) 1 alpha subcomplex subunit 13 [K11353]
103293999: mitochondrial import receptor subunit TOM40 [K11518]
TOMM40L (103296480): mitochondrial import receptor subunit TOM40 [K11518]
TOMM40 (103301405): mitochondrial import receptor subunit TOM40 [K11518]
DERL1 (103287640): Derlin-1 [K11519]
CDK5R1 (103291679): cyclin-dependent kinase 5 activator 1 [K11716]
DLG4 (103296933): disks large homolog 4 isoform X1 [K11828]
ATXN3 (103292244): ataxin-3 [K11863; EC 3.4.22.-]
PTGS2 (103290037): prostaglandin G/H synthase 2 [K11987; EC 1.14.99.1]
CHMP2B (103296693): charged multivesicular body protein 2b isoform X1 [K12192]
TANK (103283376): TRAF family member-associated NF-kappa-B activator isoform X1 [K12650]
FUS (103296231): RNA-binding protein FUS isoform X1 [K13098]
NOS1 (103287084): nitric oxide synthase, brain isoform X2 [K13240; EC 1.14.13.39]
NOS2 (103291698): nitric oxide synthase, inducible [K13241; EC 1.14.13.39]
VCP (103286453): transitional endoplasmic reticulum ATPase [K13525]
BAK1 (103303014): bcl-2 homologous antagonist/killer [K14021]
SQSTM1 (103301663): sequestosome-1 isoform X1 [K14381]
103287362: voltage-dependent anion channel protein 2 [K15040]
VDAC2 (103289448): LOW QUALITY PROTEIN: voltage-dependent anion-selective channel protein 2 [K15040]
VDAC3 (103288183): voltage-dependent anion-selective channel protein 3 [K15041]
PDYN (103285610): proenkephalin-B isoform X2 [K15840]
ACTR1A (103288517): alpha-centractin [K16575]
ACTR1B (103299656): beta-centractin [K16575]
ACTR10 (103283701): actin-related protein 10 [K16576]
RB1CC1 (103287604): RB1-inducible coiled-coil protein 1 isoform X1 [K17589]
ZFYVE1 (103283605): zinc finger FYVE domain-containing protein 1 [K17603]
ATG14 (103283712): beclin 1-associated autophagy-related key regulator isoform X1 [K17889]
ATG2B (103298053): autophagy-related protein 2 homolog B isoform X1 [K17906]
ATG2A (103302062): autophagy-related protein 2 homolog A isoform X1 [K17906]
WIPI1 (103293111): WD repeat domain phosphoinositide-interacting protein 1 isoform X1 [K17908]
WIPI2 (103299156): WD repeat domain phosphoinositide-interacting protein 2 isoform X3 [K17908]
AMBRA1 (103291023): activating molecule in BECN1-regulated autophagy protein 1 isoform X1 [K17985]
SPG11 (103287535): spatacsin [K19026]
PRKCB (103296210): protein kinase C beta type isoform X1 [K19662; EC 2.7.11.13]
PRKCG (103303678): protein kinase C gamma type [K19663; EC 2.7.11.13]
AGER (103300446): receptor for advanced glycosylation end products [K19722]
ATG101 (103285310): autophagy-related protein 101 [K19730]
OPTN (103294026): optineurin isoform X1 [K19946]
SIGMAR1 (103286458): sigma non-opioid intracellular receptor [K20719]
MCU (103289479): calcium uniporter protein, mitochondrial isoform X1 [K20858]
NRBF2 (103289611): nuclear receptor-binding factor 2 isoform X1 [K21246]
MFN1 (103286751): mitofusin-1 [K21356; EC 3.6.5.-]
ULK1 (103300408): serine/threonine-protein kinase ULK1 isoform X1 [K21357; EC 2.7.11.1]
CYBB (103302501): cytochrome b-245 heavy chain [K21421; EC 1.-.-.-]
NOX4 (103296989): NADPH oxidase 4 [K21423; EC 1.6.3.-]
FIG4 (103300963): phosphatidylinositol 3,5-bisphosphate 5-phosphatase [K22913; EC 3.1.3.-]
TARDBP (103295415): TAR DNA-binding protein 43 isoform X1 [K23600]
C9orf72 (103297373): guanine nucleotide exchange factor C9orf72 homolog isoform X1 [K23609]
WDR41 (103305210): WD repeat-containing protein 41 isoform X2 [K23610]
SMCR8 (103299357): guanine nucleotide exchange protein SMCR8 [K23611]
ATXN1L (103284638): ataxin-1 [K23616]
ATXN1 (103290164): ataxin-1 [K23616]
ATXN2 (103287056): ataxin-2 isoform X1 [K23625]
ATXN2L (103300801): ataxin-2-like protein isoform X8 [K23625]
SPTBN2 (103290940): spectrin beta chain, non-erythrocytic 2 isoform X1 [K23932]
